MapMan bin: Vesicle trafficking > post-Golgi trafficking > vesicle tethering > Golgin-mediated tethering > golgin (GC5/TMF)
Species: Medicago truncatula
Database: MapMan bin assignment (PLAZA 5.0)
Identifier: 22.3.4.10.6
Parent bin: Vesicle trafficking > post-Golgi trafficking > vesicle tethering > Golgin-mediated tethering

Genes assigned to this bin (1):
- Medtr2g101700
